Carbon fixation pathways in prokaryotes - Erysipelothrix enhydrae
KEGG pathway eeh00720
Organism: Erysipelothrix enhydrae (Prokaryotes > Bacteria > other Bacillota > Erysipelothrix)
The steps and any description are KEGG's general ones. This genome's genes are matched to them by orthology.
Only part of this genome's gene assignments is listed here.
Class: Metabolism > Energy metabolism

[Reactions]
* Pyruvate => Phosphoenolpyruvate. ATP + Pyruvate + Orthophosphate <=> AMP + Phosphoenolpyruvate + Diphosphate (R00206, EC 2.7.9.1). Catalysed by pyruvate, orthophosphate dikinase: ppdK (LLS04_01605).
* 10-Formyltetrahydrofolate => 5,10-Methenyltetrahydrofolate. 5,10-Methenyltetrahydrofolate + H2O <=> 10-Formyltetrahydrofolate + H+ (R01655, EC 3.5.4.9). Catalysed by methylenetetrahydrofolate dehydrogenase (NADP+) / methenyltetrahydrofolate cyclohydrolase: folD (LLS04_02985).
* 5,10-Methenyltetrahydrofolate => 5,10-Methylenetetrahydrofolate. 5,10-Methylenetetrahydrofolate + NADP+ <=> 5,10-Methenyltetrahydrofolate + NADPH (R01220, EC 1.5.1.5). Catalysed by methylenetetrahydrofolate dehydrogenase (NADP+) / methenyltetrahydrofolate cyclohydrolase: folD.
* Acetyl-CoA <=> Acetyl phosphate. Acetyl-CoA + Orthophosphate <=> CoA + Acetyl phosphate (R00230, EC 2.3.1.8). Catalysed by phosphate acetyltransferase: pta (LLS04_04365).

[Modules complete in this genome]
* Phosphate acetyltransferase-acetate kinase pathway, acetyl-CoA => acetate (M00579)
